One subsystem of Gut microbiome atlas model msp_0761, a genome-scale metabolic model of unclassified Clostridiales 5 (metagenomic species pangenome msp_0761): 5 reactions.
The model file names no subsystems; reactions are grouped by the subsystem or pathway that their identifiers have in BiGG, VMH, KEGG or MetaCyc, so a group may be only a fragment of its pathway.

1. pyrimidine phosphatase, EC 3.1.3.-
   H2O + 5-Amino-6--5-phosphoribitylaminouracil => Phosphate + H+ + 4--1-D-Ribitylamino-5-aminouracil  (cytosol)

2. FAD nucleotidohydrolase, EC 3.6.1.9, 3.6.1.18
   AMP + FMN => H2O + FAD  (cytosol)

3. ATP:FMN adenylyltransferase, EC 2.7.7.2
   ATP + FMN => PPi + FAD  (cytosol)

4. Riboflavin-5-phosphate phosphohydrolase (acid optimum), EC 3.1.3.2
   H2O + FMN => Phosphate + H+ + Riboflavin  (cytosol)

5. ATP:riboflavin 5'-phosphotransferase, EC 2.7.1.26
   ATP + Riboflavin => ADP + FMN  (cytosol)

Subsystem: Riboflavin metabolism